AMP biosynthesis via salvage pathway in Candidatus Sulfurimonas marisnigri

Class: Purine metabolism. Proteins placed by automatic annotation (unreviewed entries).

Sub-pathway: AMP from ADP
Step 1 of 1: adenylate kinase (EC 2.7.4.3). Genes: adk (HUE87_06420, A0A7S7LY01), adk (HUE87_06430, A0A7S7LY40)
  AMP + ATP = 2 ADP [RHEA:12973]

Sub-pathway: AMP from adenine
Step 1 of 1: adenine phosphoribosyltransferase (EC 2.4.2.7). Genes: apt (HUE87_06210, A0A7S7RRP3)
  AMP + diphosphate = 5-phospho-alpha-D-ribose 1-diphosphate + adenine [RHEA:16609]
